FMN biosynthesis in Tersicoccus phoenicis

Class: Cofactor biosynthesis. Proteins placed by automatic annotation (unreviewed entries).

Sub-pathway: FMN from riboflavin (ATP route)
Step 1 of 1: riboflavin kinase (EC 2.7.1.26); FAD synthase (EC 2.7.7.2). Genes: BKD30_09675 (A0A1R1L9D6)
  riboflavin + ATP = FMN + ADP + H(+) [RHEA:14357]
  FMN + ATP + H(+) = FAD + diphosphate [RHEA:17237]
